L-proline degradation into L-glutamate in Aeromonas hydrophila subsp. hydrophila ATCC 7966

Class: Amino-acid degradation. Proteins placed by automatic annotation (unreviewed entries).

Sub-pathway: L-glutamate from L-proline
Step 2 of 2: L-glutamate gamma-semialdehyde dehydrogenase (EC 1.2.1.88); proline dehydrogenase (EC 1.5.5.2). Genes: AHA_0776 (A0KGC8)
  L-glutamate 5-semialdehyde + NAD(+) + H2O = L-glutamate + NADH + 2 H(+) [RHEA:30235]
  L-proline + a quinone = (S)-1-pyrroline-5-carboxylate + a quinol + H(+) [RHEA:23784]
